Pathway: Cytoskeleton in muscle cells - Ostrinia nubilalis (European corn borer)
KEGG pathway onu04820
Organism: Ostrinia nubilalis (European corn borer) (Eukaryotes > Animals > Insects > Lepidoptera)
Derived from the reference map by orthology, which does not show that the pathway is active here.
Class: Cellular Processes > Cell motility

Genes
* 135080993: collagen alpha-1(I) chain-like isoform X1 [K19721]
* Tsp (135079853): cartilage oligomeric matrix protein [K04659]
* 135079465: fibrillin-2-like [K23342]
* vkg (135087852): collagen alpha-2(IV) chain-like [K06237]
* Col4a1 (135087853): collagen alpha-1(IV) chain [K06237]
* CPR146 (135088658): collagen alpha-2(IV) chain-like isoform X1 [K06237]
* 135084154: fibrillin-1-like [K17307]
* 135084257: fibrillin-2-like [K17307]
* Ldlr (135072386): nidogen-like [K06826]
* Sdc (135084163): syndecan isoform X1 [K16336]
* 135072035: agrin-like isoform X1 [K06254]
* mew (135075170): integrin alpha-PS1 isoform X1 [K06583]
* 135072022: integrin alpha-PS5-like [K06584]
* 135072003: integrin alpha-PS3-like [K06585]
* 135072694: integrin alpha-PS3-like [K06585]
* mys (135071800): integrin beta-PS [K05719]
* 135084050: talin-1-like [K06271]
* rhea (135084768): talin-2-like [K06271]
* Vinc (135084052): vinculin [K05700]
* 135074433: actin, cytoplasmic A3a [K05692]
* 135074448: actin-5C [K05692]
* A2 (135075370): actin, muscle-type A2 [K05692]
* A1 (135083280): actin, muscle [K05692]
* Scgalpha (135083856): epsilon-sarcoglycan isoform X1 [K27061]
* Scgbeta (135086172): uncharacterized protein LOC135086172 [K12566]
* 135073491: zeta-sarcoglycan-like [K12563]
* 135073622: delta-sarcoglycan-like [K12563]
* Syn1 (135072537): beta-1-syntrophin-like [K24064]
* 135074920: sodium/potassium-transporting ATPase subunit alpha-like [K01539; EC 7.2.2.13]
* 135077582: sodium/potassium-transporting ATPase subunit alpha-like isoform X1 [K01539; EC 7.2.2.13]
* Atpalpha (135080692): sodium/potassium-transporting ATPase subunit alpha isoform X1 [K01539; EC 7.2.2.13]
* 135076654: probable sodium/potassium-transporting ATPase subunit beta-3 [K01540]
* 135087673: sodium/potassium-transporting ATPase subunit beta-1-like [K01540]
* 135088089: sodium/potassium-transporting ATPase subunit beta-2-like [K01540]
* 135088090: sodium/potassium-transporting ATPase subunit beta-2-like [K01540]
* 135088091: sodium/potassium-transporting ATPase subunit beta-2-like [K01540]
* nrv3 (135088092): sodium/potassium-transporting ATPase subunit beta-2-like [K01540]
* 135088384: sodium/potassium-transporting ATPase subunit beta-2-like [K01540]
* 135088386: sodium/potassium-transporting ATPase subunit beta-2-like [K01540]
* alpha-Spec (135079541): spectrin alpha chain [K06114]
* beta-Spec (135078019): spectrin beta chain [K06115]
* kst (135085960): spectrin beta chain, non-erythrocytic 1 [K06115]
* Mlp60A (135073231): muscle LIM protein Mlp84B isoform X1 [K09377]
* Mhc (135075669): myosin heavy chain, muscle isoform X1 [K17751]
* zip (135074379): myosin heavy chain, non-muscle [K10352]
* TpnT (135073421): troponin T, skeletal muscle isoform X1 [K12046]
* wupA (135073078): troponin I isoform X1 [K12044]
* Tm1 (135079254): tropomyosin isoform X1 [K10373]
* Tm2 (135079256): tropomyosin-1 [K10373]
* MnM (135087103): muscle M-line assembly protein unc-89 [K12567; EC 2.7.11.1]
* Zasp66 (135088591): PDZ and LIM domain protein 3 isoform X1 [K23353]
* cpa (135079807): F-actin-capping protein subunit alpha [K10364]
* cpb (135078426): F-actin-capping protein subunit beta [K10365]
* tmod (135073759): tropomodulin-1 [K10370]
* Frl (135075384): formin-like protein [K23957]
* form3 (135081913): FH2 domain-containing protein 1 [K23958]
* DAAM (135078164): disheveled-associated activator of morphogenesis 1 [K04512]
* dia (135085618): protein diaphanous [K05741]
* capu (135072796): uncharacterized protein LOC135072796 [K02184]
* Eno (135075211): enolase [K01689; EC 4.2.1.11]
* 135086857: enolase-like [K01689; EC 4.2.1.11]
* 135084081: titin-like [K09255]
* 135084093: titin homolog [K09255]
* 135080475: AMP deaminase 2 [K01490; EC 3.5.4.6]
* 135080476: AMP deaminase 2-like [K01490; EC 3.5.4.6]
* Msp300 (135072716): muscle-specific protein 300 kDa [K19326]
* Tmem43 (135086458): transmembrane protein 43 homolog [K27488]
* LBR (135076085): delta(14)-sterol reductase TM7SF2 [K19532; EC 1.3.1.70]
* 135073100: lamin-C-like [K07611]
